Ether lipid biosynthesis in Eulacestoma nigropectus

Class: Glycerolipid metabolism. Proteins placed by automatic annotation (unreviewed entries).

Member: alkylglycerone-phosphate synthase (EC 2.5.1.26). Genes: Agps_1 (EULNIG_R08119, A0A7K8DIN7), Agps_2 (EULNIG_R08120, A0A7K8DIW1), Agps_0 (EULNIG_R08118, A0A7K8DL39)
  a long chain fatty alcohol + a 1-acylglycerone 3-phosphate = a 1-O-alkylglycerone 3-phosphate + a long-chain fatty acid + H(+) [RHEA:36171]
